NAD(+) biosynthesis in Erythrobacter litoralis HTCC2594

Class: Cofactor biosynthesis. Proteins placed by automatic annotation (unreviewed entries).

Sub-pathway: NAD(+) from deamido-NAD(+) (L-Gln route)
Step 1 of 1: NAD(+) synthase (glutamine-hydrolyzing) (EC 6.3.5.1). Genes: nadE (ELI_08405, Q2N968)
  deamido-NAD(+) + L-glutamine + ATP + H2O = L-glutamate + AMP + diphosphate + NAD(+) + H(+) [RHEA:24384]

Sub-pathway: iminoaspartate from L-aspartate (oxidase route)
Step 1 of 1: L-aspartate oxidase (EC 1.4.3.16). Genes: ELI_11660 (Q2N7B7)
  L-aspartate + O2 = iminosuccinate + H2O2 [RHEA:25876]

Sub-pathway: quinolinate from L-kynurenine
Step 2 of 3: kynureninase (EC 3.7.1.3). Genes: kynU (ELI_14150, Q2N5W9)
  3-hydroxy-L-kynurenine + H2O = 3-hydroxyanthranilate + L-alanine + H(+) [RHEA:25143]
  L-kynurenine + H2O = anthranilate + L-alanine + H(+) [RHEA:16813]

Sub-pathway: quinolinate from iminoaspartate
Step 1 of 1: quinolinate synthase (EC 2.5.1.72). Genes: nadA (ELI_00440, Q2NDR1)
  iminosuccinate + dihydroxyacetone phosphate = quinolinate + phosphate + 2 H2O + H(+) [RHEA:25888]

Sub-pathway: nicotinate D-ribonucleotide from quinolinate
Step 1 of 1: nicotinate-nucleotide diphosphorylase (carboxylating) (EC 2.4.2.19). Genes: ELI_12670 (Q2N6R5)
  nicotinate beta-D-ribonucleotide + CO2 + diphosphate = quinolinate + 5-phospho-alpha-D-ribose 1-diphosphate + 2 H(+) [RHEA:12733]
